EIF5A hypusination in Thermococcus gorgonarius

Class: Protein modification. Proteins placed by automatic annotation (unreviewed entries).

Member: deoxyhypusine synthase (EC 2.5.1.46). Genes: dys (A3K92_05480, A0A2Z2MGY9)
  [eIF5A protein]-L-lysine + spermidine = [eIF5A protein]-deoxyhypusine + propane-1,3-diamine [RHEA:33299]
